Regulon: 29895.t000015 targets (part 2 of 2)
Species: Ricinus communis
Database: PlantRegMap
Method: promoter scan with the factor's binding motif, no further support

Genes with the motif in their promoter, continued:
31988.t000001, 32026.t000002, 32027.t000001, 32027.t000002, 32049.t000001, 32055.t000001, 32082.t000001, 32082.t000002, 32085.t000001, 32102.t000001, 32102.t000002, 32107.t000001, 32108.t000001, 32140.t000001, 32146.t000002, 32151.t000001, 32151.t000002, 32159.t000002, 32164.t000001, 32164.t000002, 32164.t000003, 32171.t000001, 32213.t000002, 32226.t000002, 32227.t000001,
32230.t000001, 32240.t000001, 32244.t000001, 32244.t000002, 32244.t000003, 32244.t000004, 32252.t000001, 32265.t000001, 32269.t000001, 32276.t000001, 32276.t000002, 32281.t000001, 32289.t000001, 32289.t000002, 32291.t000002, 32294.t000001, 32299.t000001, 32300.t000002, 32301.t000001, 32304.t000001, 32308.t000001, 32313.t000001, 32319.t000001, 32336.t000001, 32343.t000001,
32354.t000001, 32369.t000001, 32401.t000001, 32401.t000002, 32408.t000001, 32414.t000001, 32414.t000002, 32430.t000001, 32439.t000001, 32450.t000001, 32463.t000001, 32463.t000002, 32463.t000003, 32463.t000004, 32465.t000001, 32479.t000001, 32483.t000001, 32492.t000002, 32496.t000002, 32496.t000003, 32496.t000004, 32506.t000001, 32507.t000001, 32509.t000001, 32526.t000003,
32531.t000001, 32542.t000001, 32542.t000002, 32547.t000001, 32556.t000001, 32564.t000002, 32566.t000001, 32566.t000002, 32568.t000001, 32603.t000001, 32604.t000001, 32622.t000001, 32625.t000001, 32642.t000001, 32649.t000002, 32656.t000001, 32665.t000001, 32665.t000002, 32667.t000001, 32670.t000001, 32670.t000002, 32679.t000001, 32697.t000001, 32706.t000001, 32710.t000001,
32713.t000001, 32758.t000001, 32759.t000001, 32761.t000001, 32762.t000001, 32762.t000002, 32769.t000001, 32769.t000002, 32772.t000001, 32775.t000002, 32780.t000001, 32791.t000001, 32795.t000002, 32802.t000001, 32810.t000001, 32810.t000002, 32815.t000002, 32823.t000001, 32825.t000002, 32833.t000001, 32859.t000002, 32859.t000003, 32864.t000001, 32870.t000001, 32870.t000002,
32871.t000001, 32885.t000003, 32887.t000001, 32887.t000002, 32892.t000001, 32892.t000002, 32910.t000001, 32937.t000001, 32949.t000002, 32965.t000002, 32997.t000001, 32997.t000002, 32999.t000001, 32999.t000002, 32999.t000003, 33001.t000002, 33005.t000001, 33005.t000002, 33005.t000003, 33012.t000001, 33018.t000001, 33031.t000002, 33033.t000001, 33034.t000001, 33036.t000001,
33053.t000001, 33053.t000002, 33054.t000001, 33060.t000001, 33064.t000001, 33067.t000001, 33079.t000002, 33087.t000001, 33087.t000002, 33098.t000001, 33100.t000001, 33100.t000002, 33106.t000001, 33108.t000001, 33108.t000002, 33111.t000002, 33128.t000002, 33134.t000001, 33144.t000002, 33161.t000002, 33169.t000001, 33204.t000001, 33208.t000001, 33210.t000002, 33220.t000001,
33220.t000002, 33221.t000001, 33231.t000002, 33255.t000001, 33256.t000001, 33261.t000001, 33264.t000001, 33264.t000002, 33267.t000001, 33273.t000002, 33275.t000001, 33275.t000002, 33281.t000001, 33296.t000002, 33297.t000001, 33297.t000002, 33309.t000001, 33309.t000002, 33309.t000003, 33312.t000001, 33330.t000001, 33333.t000001, 33333.t000002, 33371.t000002, 33374.t000001,
33374.t000002, 33376.t000001, 33377.t000002, 33382.t000001, 33387.t000003, 33388.t000001, 33390.t000001, 33391.t000001, 33407.t000002, 33412.t000001, 33412.t000002, 33414.t000002, 33429.t000001, 33429.t000002, 33429.t000003, 33432.t000001, 33434.t000001, 33450.t000001, 33451.t000001, 33451.t000002, 33451.t000003, 33452.t000002, 33454.t000002, 33458.t000002, 33463.t000001,
33463.t000002, 33473.t000002, 33474.t000001, 33481.t000001, 33486.t000001, 33496.t000001, 33496.t000002, 33499.t000001, 33500.t000001, 33504.t000001, 33507.t000001, 33510.t000001, 33526.t000002, 33527.t000001, 33535.t000001, 33535.t000002, 33537.t000001, 33544.t000001, 33544.t000002, 33545.t000001, 33549.t000002, 33566.t000001, 33566.t000002, 33569.t000001, 33569.t000002,
33571.t000001, 33571.t000002, 33580.t000001, 33584.t000002, 33584.t000003, 33591.t000001, 33593.t000001, 33605.t000001, 33620.t000001, 33623.t000002, 33625.t000002, 33632.t000001, 33645.t000001, 33645.t000002, 33651.t000001, 33659.t000001, 33674.t000001, 33674.t000002, 33675.t000001, 33681.t000001, 33698.t000001, 33699.t000002, 33707.t000001, 33742.t000002, 33742.t000003,
33749.t000001, 33761.t000002, 33765.t000001, 33776.t000001, 33794.t000002, 33797.t000001, 33804.t000001, 33804.t000002, 33821.t000001, 33821.t000002, 33823.t000001, 33823.t000002, 33826.t000001, 33826.t000002, 33828.t000002, 33832.t000001, 33846.t000001, 33863.t000001, 33863.t000002, 33875.t000001, 33875.t000002, 33875.t000003, 33878.t000001, 33901.t000001, 33907.t000001,
33907.t000002, 33925.t000001, 33938.t000002, 33943.t000001, 33947.t000001, 33956.t000001, 33958.t000001, 33960.t000001, 33960.t000002, 33960.t000003, 33982.t000001, 33983.t000001, 33987.t000001, 34009.t000003, 34013.t000002, 34023.t000001, 34027.t000001, 34040.t000001, 34060.t000002, 34079.t000001, 34092.t000001, 34092.t000002, 34120.t000001, 34120.t000002, 34122.t000001,
34127.t000001, 34129.t000001, 34132.t000002, 34145.t000001, 34151.t000002, 34153.t000001, 34155.t000002, 34163.t000001, 34166.t000002, 34172.t000002, 34172.t000003, 34178.t000001, 34198.t000002, 34222.t000001, 34225.t000001, 34234.t000001, 34235.t000001, 34235.t000002, 34235.t000003, 34236.t000002, 34238.t000002, 34251.t000002, 34254.t000001, 34254.t000002, 34254.t000003,
34259.t000002, 34270.t000001, 34270.t000002, 34297.t000002, 34299.t000001, 34323.t000001, 34330.t000002, 34340.t000001, 34340.t000002, 34342.t000001, 34355.t000001, 34356.t000001, 34356.t000002, 34357.t000001, 34357.t000002, 34359.t000001, 34377.t000001, 34382.t000001, 34382.t000002, 34384.t000001, 34387.t000001, 34387.t000002, 34387.t000003, 34388.t000001, 34403.t000001,
34404.t000001, 34415.t000001, 34416.t000001, 34416.t000002, 34418.t000001, 34418.t000002, 34419.t000002, 34424.t000002, 34439.t000001, 34439.t000002, 34442.t000001, 34442.t000002, 34443.t000001, 34443.t000002, 34446.t000001, 34453.t000002, 34462.t000001, 34462.t000002, 34469.t000001, 34473.t000001, 34476.t000001, 34495.t000001, 34518.t000001, 34522.t000002, 34522.t000003,
34529.t000001, 34533.t000001, 34537.t000001, 34550.t000001, 34550.t000002, 34554.t000001, 34565.t000001, 34574.t000001, 34577.t000002, 34589.t000001, 34589.t000002, 34599.t000001, 34605.t000001, 34605.t000002, 34608.t000001, 34613.t000001, 34613.t000003, 34620.t000001, 34627.t000003, 34632.t000001, 34637.t000002, 34650.t000001, 34658.t000003, 34673.t000001, 34675.t000001,
34677.t000001, 34677.t000002, 34677.t000003, 34699.t000002, 34714.t000002, 34719.t000001, 34730.t000001, 34730.t000002, 34734.t000001, 34734.t000002, 34734.t000003, 34735.t000001, 34735.t000002, 34735.t000003, 34736.t000001, 34741.t000001, 34741.t000002, 34756.t000001, 34763.t000001, 34763.t000002, 34792.t000001, 34792.t000002, 34801.t000001, 34804.t000001, 34806.t000001,
34811.t000003, 34818.t000001, 34823.t000002, 34829.t000001, 34832.t000001, 34832.t000002, 34837.t000002, 34852.t000001, 34852.t000002, 34852.t000003, 34880.t000001, 34884.t000001, 34894.t000001, 34894.t000002, 34898.t000001, 34898.t000002, 34899.t000001, 34900.t000001, 34900.t000002, 34907.t000002, 34919.t000002, 34920.t000001, 34920.t000002, 34921.t000002, 34923.t000001,
34926.t000001, 34930.t000002, 34931.t000001, 34936.t000001, 34937.t000001, 34945.t000001, 34954.t000001, 34973.t000001, 34973.t000002, 34979.t000001, 34984.t000001, 34985.t000002, 34987.t000001, 34996.t000001, 35002.t000002, 35005.t000001, 35013.t000002, 35024.t000001, 35031.t000001, 35033.t000001, 35039.t000001, 35043.t000002, 35045.t000001, 35060.t000001, 35072.t000001,
35081.t000001, 35088.t000001, 35088.t000002, 35090.t000001, 35094.t000001, 35094.t000002, 35096.t000001, 35096.t000002, 35098.t000001, 35102.t000001, 35102.t000002, 35107.t000001, 35107.t000002, 35149.t000001, 35174.t000002, 35193.t000001, 35197.t000001, 35203.t000001, 35209.t000001, 35209.t000002, 35212.t000001, 35212.t000002, 35220.t000002, 35220.t000003, 35249.t000002,
35256.t000001, 35261.t000002, 35264.t000001, 35272.t000001, 35280.t000001, 35286.t000001, 35286.t000002, 35289.t000003, 35291.t000001, 35316.t000001, 35318.t000002, 35328.t000002, 35351.t000001, 35371.t000002, 35380.t000001, 35386.t000001, 35395.t000001, 35396.t000001, 35396.t000002, 35398.t000003, 35401.t000001, 35411.t000001, 35417.t000001, 35422.t000002, 35429.t000001,
35434.t000001, 35434.t000002, 35450.t000001, 35462.t000001, 35462.t000002, 35464.t000001, 35464.t000002, 35484.t000001, 35486.t000002, 35486.t000003, 35489.t000001, 35498.t000002, 35505.t000001, 35507.t000001, 35507.t000002, 35512.t000001, 35512.t000002, 35518.t000001, 35518.t000002, 35522.t000001, 35543.t000001, 35547.t000001, 35547.t000002, 35565.t000001, 35585.t000001,
35595.t000001, 35620.t000002, 35625.t000001, 35628.t000001, 35645.t000001, 35645.t000002, 35658.t000001, 35670.t000001, 35680.t000001, 35681.t000001, 35681.t000002, 35690.t000001, 35692.t000001, 35711.t000001, 35730.t000001, 35734.t000001, 35738.t000001, 35746.t000002, 35753.t000001, 35782.t000001, 35792.t000002, 35794.t000001, 35794.t000002, 35805.t000001, 35805.t000002,
35819.t000001, 35819.t000002, 35826.t000002, 35840.t000001, 35843.t000001, 35848.t000001, 35852.t000001, 35853.t000002, 35859.t000001, 35861.t000001, 35868.t000001, 35869.t000001, 35870.t000002, 35878.t000003, 35880.t000002, 35885.t000002, 35885.t000003, 35899.t000001, 35899.t000002, 35908.t000002, 35909.t000001, 35912.t000002, 35913.t000001, 35913.t000002, 35920.t000001,
35938.t000001, 35939.t000002, 35944.t000001, 35944.t000002, 35949.t000002, 35950.t000003, 35954.t000001, 35966.t000001, 35969.t000001, 35973.t000001, 35980.t000001, 35987.t000001, 35992.t000001, 36002.t000002, 36004.t000001, 36010.t000001, 36014.t000001, 36016.t000001, 36019.t000001, 36019.t000002, 36019.t000003, 36028.t000001, 36028.t000002, 36037.t000001, 36053.t000001,
36054.t000001, 36055.t000001, 36057.t000001, 36084.t000001, 36096.t000001, 36097.t000002, 36098.t000001, 36101.t000002, 36109.t000001, 36118.t000001, 36128.t000001, 36163.t000001, 36186.t000001, 36215.t000001, 36227.t000001, 36246.t000001, 36270.t000002, 36339.t000001, 36406.t000001, 36412.t000001, 36421.t000001, 36421.t000002, 36427.t000001, 36431.t000001, 36466.t000002,
36520.t000001, 36534.t000001, 36668.t000001, 36685.t000001, 36806.t000001, 36889.t000002, 36940.t000002, 36942.t000001, 37131.t000001, 37151.t000001, 37151.t000002, 37151.t000003, 37274.t000001, 37319.t000001, 37325.t000001, 37443.t000001, 37443.t000002, 37471.t000001, 37478.t000001, 37482.t000002, 37553.t000001, 37564.t000002, 37576.t000001, 37576.t000002, 37581.t000001,
37587.t000001, 37624.t000002, 37663.t000001, 37684.t000001, 37750.t000002, 37768.t000001, 37768.t000002, 37784.t000001, 37835.t000001, 37836.t000001, 37864.t000001, 37864.t000002, 37884.t000001, 37951.t000001, 38001.t000001, 38030.t000002, 38140.t000002, 38205.t000001, 38299.t000001, 38390.t000001, 38390.t000002, 38404.t000001, 38404.t000002, 38507.t000001, 38541.t000002,
38705.t000002, 38705.t000003, 38717.t000001, 38781.t000001, 38840.t000001, 38840.t000002, 38850.t000001, 39040.t000001, 39047.t000001, 39094.t000001, 39114.t000002, 39144.t000001, 39284.t000001, 39351.t000001, 39417.t000001, 39420.t000002, 39448.t000001, 39448.t000002, 39480.t000001, 39500.t000001, 39562.t000001, 39578.t000001, 39581.t000001, 39635.t000001, 39703.t000001,
39736.t000001, 39796.t000001, 39802.t000001, 39802.t000002, 39803.t000001, 39821.t000001, 39860.t000002, 39934.t000001, 39934.t000002, 39941.t000002, 39952.t000001, 40097.t000001, 40142.t000001, 40142.t000002, 40142.t000003, 40180.t000001, 40185.t000002, 40218.t000001, 40233.t000001, 40249.t000001, 40411.t000001, 40411.t000002, 40586.t000001, 40643.t000001, 40698.t000001,
40698.t000002, 40709.t000001, 40709.t000002, 40735.t000001, 40772.t000001, 40772.t000002, 40772.t000003, 40849.t000001, 40871.t000001, 40904.t000001, 40922.t000001, 40979.t000001, 40987.t000002, 41056.t000001, 41069.t000001, 41083.t000002, 41201.t000002, 41226.t000002, 41246.t000001, 41255.t000001, 41299.t000001, 41315.t000001, 41347.t000001, 41348.t000001, 41369.t000001,
41408.t000001, 41420.t000001, 41434.t000002, 41441.t000001, 41498.t000001, 41498.t000002, 41527.t000001, 41538.t000001, 41666.t000002, 41699.t000001, 41713.t000001, 41759.t000001, 41764.t000001, 41769.t000001, 41772.t000001, 41777.t000002, 41782.t000001, 41854.t000001, 41870.t000001, 41973.t000001, 41973.t000002, 42000.t000001, 42000.t000002, 42033.t000001, 42033.t000002,
42051.t000001, 42064.t000001, 42064.t000002, 42068.t000001, 42075.t000001, 42337.t000001, 42337.t000002, 42365.t000001, 42431.t000001, 42437.t000001, 42494.t000002, 42525.t000001, 42578.t000001, 42682.t000001, 42789.t000001, 42862.t000001, 42870.t000002, 42929.t000001, 42964.t000001, 42986.t000001, 42993.t000001, 43069.t000001, 43142.t000001, 43183.t000002, 43220.t000001,
43315.t000001, 43325.t000001, 43325.t000002, 43328.t000001, 43328.t000002, 43345.t000001, 43366.t000001, 43409.t000001, 43451.t000001, 43471.t000001, 43495.t000001, 43526.t000001, 43540.t000002, 43554.t000001, 43571.t000001, 43638.t000001, 43718.t000001, 43877.t000001, 43901.t000001, 44001.t000001, 44001.t000002, 44003.t000001, 44011.t000001, 44011.t000002, 44021.t000001,
44090.t000001, 44154.t000001, 44157.t000001, 44217.t000001, 44240.t000001, 44295.t000001, 44295.t000002, 44321.t000001, 44360.t000001, 44362.t000001, 44410.t000001, 44413.t000001, 44451.t000001, 44462.t000002, 44469.t000001, 44515.t000001, 44546.t000002, 44599.t000001, 44613.t000001, 44638.t000001, 44638.t000002, 44638.t000003, 44650.t000001, 44650.t000002, 44684.t000002,
44738.t000001, 44773.t000001, 44773.t000002, 44776.t000001, 44777.t000001, 44820.t000001, 44849.t000001, 44878.t000001, 44978.t000001, 45030.t000001, 45087.t000001, 45121.t000001, 45126.t000001, 45136.t000002, 45140.t000001, 45147.t000001, 45277.t000001, 45299.t000001, 45299.t000002, 45361.t000001, 45385.t000001, 45439.t000001, 45450.t000001, 45552.t000001, 45572.t000001,
45655.t000001, 45655.t000002, 45681.t000002, 45878.t000001, 45878.t000002, 45999.t000001, 46035.t000001, 46073.t000001, 46083.t000001, 46106.t000001, 46207.t000002, 46215.t000001, 46215.t000002, 46263.t000001, 46283.t000001, 46385.t000001, 46385.t000002, 46385.t000003, 46523.t000001, 46546.t000001, 46556.t000001, 46616.t000001, 46640.t000001, 46741.t000001, 46741.t000002,
46755.t000001, 46758.t000001, 46781.t000001, 46834.t000001, 46885.t000001, 46946.t000001, 46950.t000001, 46975.t000001, 47013.t000001, 47019.t000002, 47025.t000001, 47040.t000001, 47040.t000002, 47100.t000001, 47132.t000001, 47147.t000001, 47147.t000002, 47198.t000001, 47221.t000001, 47354.t000001, 47371.t000001, 47401.t000001, 47432.t000001, 47455.t000001, 47455.t000002,
47581.t000001, 47625.t000001, 47630.t000001, 47690.t000001, 47717.t000001, 47744.t000001, 47818.t000001, 47882.t000002, 47909.t000001, 47909.t000002, 47913.t000001, 47913.t000002, 47935.t000001, 47935.t000002, 47961.t000001, 47961.t000002, 47995.t000001, 48021.t000001, 48030.t000001, 48072.t000001, 48123.t000001, 48125.t000001, 48128.t000001, 48140.t000001, 48175.t000001,
48204.t000001, 48267.t000002, 48309.t000001, 48361.t000002, 48414.t000001, 48423.t000001, 48565.t000001, 48625.t000001, 48636.t000001, 48657.t000001, 48663.t000002, 48724.t000001, 48774.t000001, 48817.t000002, 48823.t000002, 48901.t000001, 48992.t000002, 49026.t000001, 49085.t000001, 49085.t000002, 49142.t000001, 49177.t000001, 49237.t000001, 49261.t000001, 49274.t000001,
49355.t000002, 49412.t000001, 49437.t000001, 49490.t000002, 49539.t000001, 49549.t000002, 49590.t000002, 49681.t000001, 49767.t000001, 49854.t000001, 49854.t000002, 49854.t000003, 49961.t000002, 49994.t000001, 49994.t000002, 50011.t000001, 50029.t000001, 50119.t000001, 50130.t000001, 50131.t000001, 50131.t000002, 50227.t000001, 50227.t000002, 50329.t000001, 50352.t000002,
50428.t000001, 50435.t000001, 50447.t000001, 50477.t000001, 50507.t000001, 50514.t000001, 50514.t000002, 50522.t000001, 50526.t000001, 50526.t000002, 50636.t000001, 50675.t000002, 50731.t000001, 50731.t000002, 50823.t000001, 50826.t000002, 50853.t000001, 50857.t000001, 50873.t000002, 50883.t000001, 50938.t000001, 50952.t000001, 50975.t000002, 50984.t000001, 51000.t000001,
51011.t000001, 51012.t000001, 51015.t000001, 51078.t000001, 51102.t000001, 51111.t000002, 51143.t000002, 51171.t000001, 51198.t000002, 51265.t000001, 51329.t000001, 51420.t000001, 51430.t000001, 51430.t000002, 51433.t000001, 51433.t000002, 51433.t000003, 51468.t000001, 51468.t000002, 51499.t000001, 51529.t000001, 51543.t000001, 51554.t000002, 51554.t000003, 51563.t000001,
51602.t000001, 51620.t000002, 51677.t000001, 51711.t000001, 51711.t000002, 51711.t000003, 51713.t000001, 51722.t000001, 51797.t000001, 51811.t000001, 51811.t000002, 51815.t000001, 51908.t000001, 51919.t000001, 51960.t000002, 52016.t000001, 52043.t000001, 52098.t000001, 52098.t000002, 52116.t000001, 52132.t000001, 52154.t000001, 52209.t000001, 52243.t000001, 52266.t000001,
52297.t000001, 52297.t000002, 52297.t000003, 52469.t000001, 52469.t000002, 52584.t000001, 52611.t000001, 52611.t000002, 52652.t000001, 52677.t000001, 52677.t000002, 52703.t000001, 52755.t000001, 52770.t000001, 52783.t000001, 52783.t000002, 52869.t000001, 52898.t000001, 52898.t000002, 52913.t000001, 52947.t000001, 52950.t000001, 52950.t000002, 52958.t000001, 52963.t000002,
52997.t000001, 53030.t000002, 53094.t000001, 53094.t000002, 53212.t000001, 53229.t000001, 53289.t000001, 53398.t000001, 53535.t000001, 53553.t000001, 53572.t000001, 53615.t000001, 53641.t000001, 53644.t000001, 53691.t000001, 53704.t000002, 53756.t000001, 53810.t000001, 53815.t000001, 53869.t000002, 53897.t000002, 53907.t000001, 54067.t000002, 54071.t000001, 54080.t000001,
54100.t000001, 54100.t000002, 54113.t000001, 54140.t000001, 54160.t000001, 54206.t000001, 54260.t000002, 54272.t000001, 54272.t000002, 54281.t000001, 54321.t000001, 54332.t000001, 54332.t000002, 54346.t000001, 54390.t000001, 54425.t000001, 54425.t000002, 54499.t000001, 54511.t000001, 54522.t000001, 54665.t000001, 54675.t000001, 54756.t000001, 54757.t000002, 54814.t000001,
54814.t000002, 54885.t000002, 54921.t000001, 54956.t000001, 54962.t000001, 54988.t000001, 54992.t000001, 55040.t000002, 55046.t000001, 55098.t000001, 55175.t000001, 55189.t000001, 55201.t000002, 55223.t000002, 55237.t000001, 55307.t000001, 55371.t000001, 55459.t000001, 55478.t000001, 55526.t000001, 55548.t000001, 55556.t000002, 55556.t000003, 55571.t000001, 55621.t000002,
55661.t000002, 55693.t000002, 55721.t000001, 55721.t000002, 55768.t000006, 55794.t000001, 55831.t000001, 55936.t000001, 55978.t000001, 55994.t000001, 56038.t000001, 56141.t000001, 56166.t000001, 56170.t000001, 56178.t000001, 56269.t000001, 56269.t000002, 56315.t000001, 56354.t000001, 56393.t000001, 56393.t000002, 56401.t000001, 56417.t000002, 56423.t000001, 56611.t000001,
56611.t000002, 56611.t000003, 56615.t000001, 56647.t000002, 56652.t000001, 56654.t000001, 56747.t000002, 56774.t000001, 56791.t000001, 56791.t000002, 56848.t000001, 56851.t000001, 56853.t000002, 56861.t000001, 56884.t000001, 56893.t000001, 56893.t000002, 56923.t000001, 56940.t000001, 56958.t000001, 56958.t000002, 56977.t000001, 57069.t000001, 57121.t000001, 57123.t000001,
57147.t000001, 57148.t000001, 57218.t000001, 57238.t000002, 57242.t000001, 57249.t000001, 57265.t000001, 57280.t000001, 57300.t000001, 57322.t000001, 57355.t000001, 57372.t000001, 57372.t000002, 57381.t000001, 57390.t000001, 57417.t000001, 57442.t000001, 57447.t000001, 57459.t000001, 57574.t000002, 57574.t000003, 57681.t000001, 57796.t000001, 57905.t000001, 57925.t000001,
58007.t000001, 58083.t000005, 58113.t000001, 58113.t000002, 58174.t000001, 58219.t000001, 58219.t000002, 58261.t000001, 58327.t000002, 58363.t000002, 58365.t000001, 58392.t000001, 58438.t000001, 58455.t000001, 58465.t000001, 58470.t000001, 58479.t000001, 58479.t000002, 58580.t000002, 58614.t000001, 58615.t000002, 58671.t000001, 58671.t000002, 58700.t000001, 58778.t000001,
58857.t000001, 58861.t000001, 58886.t000002, 58888.t000001, 58888.t000002, 58916.t000001, 58916.t000002, 58996.t000001, 59005.t000001, 59026.t000001, 59090.t000001, 59109.t000001, 59152.t000001, 59152.t000002, 59176.t000002, 59180.t000001, 59245.t000001, 59266.t000001, 59297.t000001, 59315.t000001, 59334.t000002, 59362.t000002, 59403.t000001, 59520.t000001, 59552.t000001,
59592.t000001, 59661.t000001, 59722.t000001, 59743.t000001, 59748.t000001, 59773.t000001, 59806.t000001, 59806.t000002, 59831.t000001, 59859.t000001, 59896.t000001, 59938.t000001, 59950.t000001, 60030.t000001, 60098.t000001, 60098.t000002, 60103.t000001, 60103.t000002, 60170.t000001, 60222.t000001, 60240.t000001, 60253.t000001, 60294.t000003, 60351.t000001, 60394.t000001,
60395.t000001, 60395.t000002, 60451.t000001, 60465.t000001, 60495.t000001, 60567.t000001, 60609.t000001
